A KEGG organism pathway
Organism: Trichlorobacter ammonificans (Prokaryotes > Bacteria > Thermodesulfobacteriota > Trichlorobacter)
The steps and any description are KEGG's general ones. This genome's genes are matched to them by orthology.

Reaction sequence 1
1. Phosphatidate => CDP-diacylglycerol. CTP + Phosphatidate <=> Diphosphate + CDP-diacylglycerol (R01799, EC 2.7.7.41). Catalysed by phosphatidate cytidylyltransferase: GEAMG1_1011.
2. CDP-diacylglycerol => Phosphatidylserine. CDP-diacylglycerol + L-Serine <=> CMP + Phosphatidylserine (R01800, EC 2.7.8.8). Catalysed by CDP-diacylglycerol---serine O-phosphatidyltransferase: GEAMG1_0869.
3. Phosphatidylserine => Phosphatidylethanolamine. Phosphatidylserine <=> Phosphatidylethanolamine + CO2 (R02055, EC 4.1.1.65). Catalysed by phosphatidylserine decarboxylase: psd (GEAMG1_0868).

Further reactions
1,2-Diacyl-sn-glycerol => Phosphatidate. ATP + 1,2-Diacyl-sn-glycerol <=> ADP + Phosphatidate (R02240, EC 2.7.1.107). Catalysed by diacylglycerol kinase (ATP): dgkA (GEAMG1_2489).
Phosphatidylcholine => 1-Acyl-sn-glycero-3-phosphocholine. Phosphatidylcholine + H2O <=> 1-Acyl-sn-glycero-3-phosphocholine + Fatty acid (R01315, EC 3.1.1.4). Catalysed by phospholipase A1/A2: GEAMG1_2060.
Phosphatidylcholine => 2-Acyl-sn-glycero-3-phosphocholine. Phosphatidylcholine + H2O <=> 2-Acyl-sn-glycero-3-phosphocholine + Fatty acid (R01316, EC 3.1.1.32). Catalysed by phospholipase A1/A2: GEAMG1_2060.
sn-Glycerol 3-phosphate <=> Glycerone phosphate. sn-Glycerol 3-phosphate + NAD+ <=> Glycerone phosphate + NADH + H+ (R00842, EC 1.1.1.94). Catalysed by glycerol-3-phosphate dehydrogenase (NAD(P)+): gpsA (GEAMG1_0009), gpsA (GEAMG1_0102).
1-Acyl-sn-glycerol 3-phosphate => Phosphatidate. Phosphatidate + CoA <=> 1-Acyl-sn-glycerol 3-phosphate + Acyl-CoA (R02241, EC 2.3.1.51). Catalysed by 1-acyl-sn-glycerol-3-phosphate acyltransferase: GEAMG1_0325, GEAMG1_2043.
sn-Glycerol 3-phosphate <=> Glycerone phosphate. sn-Glycerol 3-phosphate + NADP+ <=> Glycerone phosphate + NADPH + H+ (R00844, EC 1.1.1.94). Catalysed by glycerol-3-phosphate dehydrogenase (NAD(P)+): gpsA.
sn-Glycerol 3-phosphate => 1-Acyl-sn-glycerol 3-phosphate. Acyl phosphate + sn-Glycerol 3-phosphate <=> 1-Acyl-sn-glycerol 3-phosphate + Orthophosphate (R12241, EC 2.3.1.275). Catalysed by acyl phosphate:glycerol-3-phosphate acyltransferase: plsY (GEAMG1_1547), plsY (GEAMG1_2550).
Phosphatidylserine => 2-Acyl-sn-glycero-3-phosphoserine. Phosphatidylserine + H2O <=> 2-Acyl-sn-glycero-3-phosphoserine + Fatty acid (R04034, EC 3.1.1.32). Catalysed by phospholipase A1/A2: GEAMG1_2060.
Phosphatidylethanolamine => 1-Acyl-sn-glycero-3-phosphoethanolamine. Phosphatidylethanolamine + H2O <=> 1-Acyl-sn-glycero-3-phosphoethanolamine + Fatty acid (R02053, EC 3.1.1.4). Catalysed by phospholipase A1/A2: GEAMG1_2060.
Phosphatidylethanolamine => 2-Acyl-sn-glycero-3-phosphoethanolamine. Phosphatidylethanolamine + H2O <=> 2-Acyl-sn-glycero-3-phosphoethanolamine + Fatty acid (R02054, EC 3.1.1.32). Catalysed by phospholipase A1/A2: GEAMG1_2060.
CDP-diacylglycerol => Phosphatidylglycerophosphate. CDP-diacylglycerol + sn-Glycerol 3-phosphate <=> CMP + Phosphatidylglycerophosphate (R01801, EC 2.7.8.5). Catalysed by CDP-diacylglycerol---glycerol-3-phosphate 3-phosphatidyltransferase: pgsA (GEAMG1_1232).
Phosphatidylglycerol => Cardiolipin. 2 Phosphatidylglycerol <=> Cardiolipin + Glycerol (R07390, EC 2.7.8.-). Catalysed by cardiolipin synthase A/B: GEAMG1_1295, GEAMG1_2455.

This pathway is Glycerophospholipid metabolism - Trichlorobacter ammonificans.
KEGG pathway tamm00564
Class: Metabolism > Lipid metabolism

Modules complete in this genome
Phosphatidylethanolamine (PE) biosynthesis, PA => PS => PE (M00093)
